Molybdopterin biosynthesis in Aliiroseovarius pelagivivens

Class: Cofactor biosynthesis. Proteins placed by automatic annotation (unreviewed entries).

Member: molybdopterin synthase (EC 2.8.1.12). Genes: moaE (ALP8811_02360, A0A2R8AMQ9)
  2 [molybdopterin-synthase sulfur-carrier protein]-C-terminal-Gly-aminoethanethioate + cyclic pyranopterin phosphate + H2O = molybdopterin + 2 [molybdopterin-synthase sulfur-carrier protein]-C-terminal Gly-Gly + 2 H(+) [RHEA:26333]
Member: molybdopterin molybdotransferase (EC 2.10.1.1). Genes: moeA_1 (ALP8811_01728, A0A2R8ALE7), moeA_2 (ALP8811_02573, A0A2R8AS13)
  adenylyl-molybdopterin + molybdate = Mo-molybdopterin + AMP + H(+) [RHEA:35047]
Member: GTP 3',8-cyclase (EC 4.1.99.22). Genes: moaA (ALP8811_00920, A0A2R8AIQ5)
  GTP + AH2 + S-adenosyl-L-methionine = (8S)-3',8-cyclo-7,8-dihydroguanosine 5'-triphosphate + 5'-deoxyadenosine + L-methionine + A + H(+) [RHEA:49576]
Member: cyclic pyranopterin monophosphate synthase (EC 4.6.1.17). Genes: moaC (ALP8811_01727, A0A2R8AKZ1)
  (8S)-3',8-cyclo-7,8-dihydroguanosine 5'-triphosphate = cyclic pyranopterin phosphate + diphosphate [RHEA:49580]
Other members. Genes: moaB (ALP8811_00151, A0A2R8AGK8)
